# Folate biosynthesis - Natator depressus (flatback sea turtle)
KEGG pathway nds00790
Organism: Natator depressus (flatback sea turtle) (Eukaryotes > Animals > Reptiles > Testudines)
Derived from the reference map by orthology, which does not show that the pathway is active here.
Only part of this genome's gene assignments is listed here.
Class: Metabolism > Metabolism of cofactors and vitamins

Tetrahydrobiopterin biosynthesis, GTP => BH4 (module M00842, complete in this genome)
Step 1: GTP => Formamidopyrimidine nucleoside triphosphate. GTP + H2O <=> Formamidopyrimidine nucleoside triphosphate (R00428, EC 3.5.4.16). Catalysed by GTP cyclohydrolase IA: 141985353, GCH1 (141989605).
Step 2: Formamidopyrimidine nucleoside triphosphate => 2,5-Diaminopyrimidine nucleoside triphosphate. Formamidopyrimidine nucleoside triphosphate + H2O <=> 2,5-Diaminopyrimidine nucleoside triphosphate + Formate (R05046, EC 3.5.4.16). Catalysed by GTP cyclohydrolase IA: 141985353, GCH1.
Step 3: 2,5-Diaminopyrimidine nucleoside triphosphate <=> 2,5-Diamino-6-(5'-triphosphoryl-3',4'-trihydroxy-2'-oxopentyl)-amino-4-oxopyrimidine (R05048, EC 3.5.4.16). Catalysed by GTP cyclohydrolase IA: 141985353, GCH1.
Step 4: 2,5-Diamino-6-(5'-triphosphoryl-3',4'-trihydroxy-2'-oxopentyl)-amino-4-oxopyrimidine => 7,8-Dihydroneopterin 3'-triphosphate. 7,8-Dihydroneopterin 3'-triphosphate + H2O <=> 2,5-Diamino-6-(5'-triphosphoryl-3',4'-trihydroxy-2'-oxopentyl)-amino-4-oxopyrimidine (R04639, EC 3.5.4.16). Catalysed by GTP cyclohydrolase IA: 141985353, GCH1.
Step 5: 7,8-Dihydroneopterin 3'-triphosphate => 6-Pyruvoyltetrahydropterin. 7,8-Dihydroneopterin 3'-triphosphate <=> 6-Pyruvoyltetrahydropterin + Triphosphate (R04286, EC 4.2.3.12). Catalysed by 6-pyruvoyltetrahydropterin/6-carboxytetrahydropterin synthase: PTS (141975992).
Step 6: 6-Pyruvoyltetrahydropterin => Tetrahydrobiopterin. Tetrahydrobiopterin + 2 NADP+ <=> 6-Pyruvoyltetrahydropterin + 2 NADPH + 2 H+ (R08208, EC 1.1.1.153). Catalysed by sepiapterin reductase: SPR (141989269).

Molybdenum cofactor biosynthesis, GTP => molybdenum cofactor (module M00880, complete in this genome)
Step 1: GTP => (8S)-3',8-Cyclo-7,8-dihydroguanosine 5'-triphosphate. GTP + S-Adenosyl-L-methionine + Reduced acceptor <=> (8S)-3',8-Cyclo-7,8-dihydroguanosine 5'-triphosphate + 5'-Deoxyadenosine + L-Methionine + Acceptor (R09394, EC 4.1.99.22). Catalysed by GTP 3',8-cyclase / cyclic pyranopterin monophosphate synthase: MOCS1 (141985211).
Step 2: (8S)-3',8-Cyclo-7,8-dihydroguanosine 5'-triphosphate => Precursor Z. (8S)-3',8-Cyclo-7,8-dihydroguanosine 5'-triphosphate + H2O <=> Precursor Z + Diphosphate (R11372, EC 4.6.1.17). Catalysed by GTP 3',8-cyclase / cyclic pyranopterin monophosphate synthase: MOCS1.
Step 3: Precursor Z => Molybdopterin. Precursor Z + 2 Thiocarboxy-[sulfur-carrier protein] <=> Molybdopterin + 2 Sulfur-carrier protein (R09395, EC 2.8.1.12). Catalysed by molybdopterin synthase catalytic subunit: MOCS2 (141987316).
Step 4: Molybdopterin => Adenylated molybdopterin. ATP + Molybdopterin <=> Diphosphate + Adenylated molybdopterin (R09726, EC 2.7.7.75). Catalysed by gephyrin: GPHN (141989128).
Step 5: Adenylated molybdopterin => Molybdoenzyme molybdenum cofactor. Adenylated molybdopterin + Molybdate <=> Molybdoenzyme molybdenum cofactor + AMP + H2O (R09735, EC 2.10.1.1). Catalysed by gephyrin: GPHN.

Tetrahydrofolate biosynthesis, GTP => THF (module M00126, partly present)
Step 1: GTP => Formamidopyrimidine nucleoside triphosphate. Reaction R00428 (141985353, GCH1), as in step 1 of module M00842.
Step 2: Formamidopyrimidine nucleoside triphosphate => 2,5-Diaminopyrimidine nucleoside triphosphate. Reaction R05046 (141985353, GCH1), as in step 2 of module M00842.
Step 3: 2,5-Diaminopyrimidine nucleoside triphosphate => 2,5-Diamino-6-(5'-triphosphoryl-3',4'-trihydroxy-2'-oxopentyl)-amino-4-oxopyrimidine. Reaction R05048 (141985353, GCH1), as in step 3 of module M00842.
Step 4: 2,5-Diamino-6-(5'-triphosphoryl-3',4'-trihydroxy-2'-oxopentyl)-amino-4-oxopyrimidine => 7,8-Dihydroneopterin 3'-triphosphate. Reaction R04639 (141985353, GCH1), as in step 4 of module M00842.
Step 5: 7,8-Dihydroneopterin 3'-triphosphate => Dihydroneopterin phosphate. Reaction R04638.
Step 6: Dihydroneopterin phosphate => 7,8-Dihydroneopterin. Reaction R04621.
* Alternative to steps 5-6: 7,8-Dihydroneopterin 3'-triphosphate => 7,8-Dihydroneopterin. 7,8-Dihydroneopterin 3'-triphosphate + 3 H2O <=> 7,8-Dihydroneopterin + 3 Orthophosphate (R04620, EC 3.1.3.1). Catalysed by alkaline phosphatase: 141993773.
Step 7: 7,8-Dihydroneopterin => 6-(Hydroxymethyl)-7,8-dihydropterin. Reaction R03504.
Step 8: 6-(Hydroxymethyl)-7,8-dihydropterin => 6-Hydroxymethyl-7,8-dihydropterin diphosphate. Reaction R03503.
Step 9: From the product of step 7: 6-(Hydroxymethyl)-7,8-dihydropterin => Dihydropteroate. Reaction R03066.
Step 10: From the product of step 8: 6-Hydroxymethyl-7,8-dihydropterin diphosphate => Dihydropteroate. Reaction R03067.
Step 11: Dihydropteroate => Dihydrofolate. ATP + Dihydropteroate + L-Glutamate <=> ADP + Orthophosphate + Dihydrofolate (R02237, EC 6.3.2.17). Catalysed by folylpolyglutamate synthase: FPGS (141999938).
Step 12: Dihydrofolate <=> Tetrahydrofolate. Tetrahydrofolate + NAD+ <=> Dihydrofolate + NADH + H+ (R00936, EC 1.5.1.3). Catalysed by dihydrofolate reductase: DHFR (141987447). Alternatively: Tetrahydrofolate + NADP+ <=> Dihydrofolate + NADPH + H+ (R00939, EC 1.5.1.3). Catalysed by dihydrofolate reductase: DHFR.

Further reactions
* 7,8-Dihydroneopterin 3'-triphosphate => 6-Carboxy-5,6,7,8-tetrahydropterin. 7,8-Dihydroneopterin 3'-triphosphate + H2O <=> 6-Carboxy-5,6,7,8-tetrahydropterin + Acetaldehyde + Triphosphate (R09959, EC 4.1.2.50). Catalysed by 6-pyruvoyltetrahydropterin/6-carboxytetrahydropterin synthase: PTS.
* Dihydrofolate <=> Folate. Dihydrofolate + NAD+ <=> Folate + NADH + H+ (R02235, EC 1.5.1.3). Catalysed by dihydrofolate reductase: DHFR.
* Folate => Tetrahydrofolate. Tetrahydrofolate + 2 NAD+ <=> Folate + 2 NADH + 2 H+ (R00937, EC 1.5.1.3). Catalysed by dihydrofolate reductase: DHFR.
* Tetrahydrofolate <=> THF-L-glutamate. ATP + Tetrahydrofolate + L-Glutamate <=> ADP + Orthophosphate + THF-L-glutamate (R00942, EC 6.3.2.17). Catalysed by folylpolyglutamate synthase: FPGS.
* Folate => Tetrahydrofolate. Tetrahydrofolate + 2 NADP+ <=> Folate + 2 NADPH + 2 H+ (R00940, EC 1.5.1.3). Catalysed by dihydrofolate reductase: DHFR.
* Dihydrofolate <=> Folate. Dihydrofolate + NADP+ <=> Folate + NADPH + H+ (R02236, EC 1.5.1.3). Catalysed by dihydrofolate reductase: DHFR.
* 6-Pyruvoyltetrahydropterin => 6-Lactoyl-5,6,7,8-tetrahydropterin. 6-Lactoyl-5,6,7,8-tetrahydropterin + NADP+ <=> 6-Pyruvoyltetrahydropterin + NADPH + H+ (R04285, EC 1.1.1.184). Catalysed by carbonyl reductase 1: 141997786.
* 6-Lactoyl-5,6,7,8-tetrahydropterin => Tetrahydrobiopterin. Tetrahydrobiopterin + NADP+ <=> 6-Lactoyl-5,6,7,8-tetrahydropterin + NADPH + H+ (R01813, EC 1.1.1.153). Catalysed by sepiapterin reductase: SPR.
* Tetrahydrobiopterin => 4a-Hydroxytetrahydrobiopterin. L-Phenylalanine + Tetrahydrobiopterin + Oxygen <=> L-Tyrosine + 4a-Hydroxytetrahydrobiopterin (R07211, EC 1.14.16.1). Catalysed by phenylalanine-4-hydroxylase: PAH (141985524).
* 4a-Hydroxytetrahydrobiopterin => Dihydrobiopterin. 4a-Hydroxytetrahydrobiopterin <=> Dihydrobiopterin + H2O (R04734, EC 4.2.1.96). Catalysed by 4a-hydroxytetrahydrobiopterin dehydratase: PCBD1 (141991635), PCBD2 (141991950).
* Dihydrobiopterin <=> Tetrahydrobiopterin. Dihydrobiopterin + NADH + H+ <=> Tetrahydrobiopterin + NAD+ (R01793, EC 1.5.1.34). Catalysed by dihydropteridine reductase: QDPR (141986756).
* Tetrahydrobiopterin => 4a-Hydroxytetrahydrobiopterin. L-Tryptophan + Tetrahydrobiopterin + Oxygen <=> 5-Hydroxy-L-tryptophan + 4a-Hydroxytetrahydrobiopterin (R07213, EC 1.14.16.4). Catalysed by tryptophan 5-monooxygenase: TPH2 (141980629), TPH1 (141989976).
* Dihydrobiopterin <=> Tetrahydrobiopterin. Dihydrobiopterin + NADPH + H+ <=> Tetrahydrobiopterin + NADP+ (R01794, EC 1.5.1.34). Catalysed by dihydropteridine reductase: QDPR.
* 7,8-Dihydrobiopterin => Tetrahydrobiopterin. Tetrahydrobiopterin + NADP+ <=> 7,8-Dihydrobiopterin + NADPH + H+ (R11765, EC 1.5.1.3). Catalysed by dihydrofolate reductase: DHFR.
* Sepiapterin => 7,8-Dihydrobiopterin. 7,8-Dihydrobiopterin + NADP+ <=> Sepiapterin + NADPH + H+ (R02975, EC 1.1.1.153, 1.1.1.184). Catalysed by sepiapterin reductase: SPR; carbonyl reductase 1: 141997786.
* 6-Pyruvoyltetrahydropterin => 6-(1'-Hydroxy-2'-oxopropyl)-tetrahydropterin. 6-(1'-Hydroxy-2'-oxopropyl)-tetrahydropterin + NADP+ <=> 6-Pyruvoyltetrahydropterin + NADPH + H+ (R11763, EC 1.1.1.153, 1.1.1.213). Catalysed by sepiapterin reductase: SPR; aldo-keto reductase family 1 member C3: 141985386.
* Molybdoenzyme molybdenum cofactor => Thio-molybdenum cofactor. Molybdoenzyme molybdenum cofactor + L-Cysteine + Reduced acceptor + H+ <=> Thio-molybdenum cofactor + L-Alanine + H2O + Acceptor (R11583, EC 2.8.1.9). Catalysed by molybdenum cofactor sulfurtransferase: MOCOS (141982808).
* THF-polyglutamate <=> THF-polyglutamate. ATP + THF-polyglutamate(n) + L-Glutamate <=> ADP + Orthophosphate + THF-polyglutamate(n+1) (R04241, EC 6.3.2.17). Catalysed by folylpolyglutamate synthase: FPGS.

Modules complete in this genome
* Tetrahydrobiopterin biosynthesis, GTP => BH4 (M00842)
* Molybdenum cofactor biosynthesis, GTP => molybdenum cofactor (M00880)
